AGORA2 Erysipelatoclostridium ramosum ERR2221231: Glycolysis/gluconeogenesis
Organism: Erysipelatoclostridium ramosum ERR2221231
30 reactions and 71 genes.

1. 6-phospho-beta-glucosidase, EC 3.2.1.86
   H2O + Salicin 6-phosphate -> 2-(Hydroxymethyl)phenol + D-Glucose 6-phosphate  (cytosol)
   Genes: ERR2221231.contigs.RAST.CDS.3167 or ERR2221231.contigs.RAST.CDS.1180 or ERR2221231.contigs.RAST.CDS.2899 or ERR2221231.contigs.RAST.CDS.228 or ERR2221231.contigs.RAST.CDS.2532 or ERR2221231.contigs.RAST.CDS.2057 or ERR2221231.contigs.RAST.CDS.2090 or ERR2221231.contigs.RAST.CDS.233 or ERR2221231.contigs.RAST.CDS.1645 or ERR2221231.contigs.RAST.CDS.1535 or ERR2221231.contigs.RAST.CDS.2071 or ERR2221231.contigs.RAST.CDS.3113 or ERR2221231.contigs.RAST.CDS.600 or ERR2221231.contigs.RAST.CDS.3428 or ERR2221231.contigs.RAST.CDS.648 or ERR2221231.contigs.RAST.CDS.798 or ERR2221231.contigs.RAST.CDS.552 or ERR2221231.contigs.RAST.CDS.2075 or ERR2221231.contigs.RAST.CDS.2537 or ERR2221231.contigs.RAST.CDS.2588 or ERR2221231.contigs.RAST.CDS.872 or ERR2221231.contigs.RAST.CDS.1235 or ERR2221231.contigs.RAST.CDS.944 or ERR2221231.contigs.RAST.CDS.3426 or ERR2221231.contigs.RAST.CDS.2436 or ERR2221231.contigs.RAST.CDS.1842 or ERR2221231.contigs.RAST.CDS.585 or ERR2221231.contigs.RAST.CDS.1211 or ERR2221231.contigs.RAST.CDS.653 or ERR2221231.contigs.RAST.CDS.1332 or ERR2221231.contigs.RAST.CDS.1169 or ERR2221231.contigs.RAST.CDS.692 or ERR2221231.contigs.RAST.CDS.1655 or ERR2221231.contigs.RAST.CDS.565 or ERR2221231.contigs.RAST.CDS.1523 or ERR2221231.contigs.RAST.CDS.593 or ERR2221231.contigs.RAST.CDS.1199 or ERR2221231.contigs.RAST.CDS.1177 or ERR2221231.contigs.RAST.CDS.2183 or ERR2221231.contigs.RAST.CDS.2611

2. alpha-D-Glucose 6-phosphate ketol-isomerase, EC 5.3.1.9
   D-Glucose 6-phosphate <-> beta-D-glucose 6-phosphate  (cytosol)
   Genes: ERR2221231.contigs.RAST.CDS.1536

3. beta-D-Glucose 6-phosphate ketol-isomerase, EC 5.3.1.9
   beta-D-glucose 6-phosphate <-> D-Fructose 6-phosphate  (cytosol)
   Genes: ERR2221231.contigs.RAST.CDS.1536

4. Phosphofructokinase, EC 2.7.1.11
   ATP + D-Fructose 6-phosphate -> ADP + D-Fructose 1,6-bisphosphate + H+  (cytosol)
   Genes: ERR2221231.contigs.RAST.CDS.799 or ERR2221231.contigs.RAST.CDS.1403 or ERR2221231.contigs.RAST.CDS.366 or ERR2221231.contigs.RAST.CDS.1281 or ERR2221231.contigs.RAST.CDS.1847 or ERR2221231.contigs.RAST.CDS.2411

5. Fructose-Bisphosphate Aldolase, EC 4.1.2.13
   D-Fructose 1,6-bisphosphate <-> Dihydroxyacetone phosphate + Glyceraldehyde 3-phosphate  (cytosol)
   Genes: ERR2221231.contigs.RAST.CDS.2133 or ERR2221231.contigs.RAST.CDS.2364

6. Triose-Phosphate Isomerase, EC 5.3.1.1
   Dihydroxyacetone phosphate <-> Glyceraldehyde 3-phosphate  (cytosol)
   Genes: ERR2221231.contigs.RAST.CDS.464

7. Glyceraldehyde-3-Phosphate Dehydrogenase, EC 1.2.1.12, 1.2.1.59
   Glyceraldehyde 3-phosphate + NAD+ + phosphate <-> 3-Phospho-D-glyceroyl phosphate + H+ + NADH  (cytosol)
   Genes: ERR2221231.contigs.RAST.CDS.485

8. Phosphoglycerate Kinase, EC 2.7.2.3
   3-Phospho-D-glycerate + ATP <-> 3-Phospho-D-glyceroyl phosphate + ADP  (cytosol)
   Genes: ERR2221231.contigs.RAST.CDS.463

9. Fructose-Bisphosphatase, EC 3.1.3.11
   D-Fructose 1,6-bisphosphate + H2O -> D-Fructose 6-phosphate + phosphate  (cytosol)
   Genes: ERR2221231.contigs.RAST.CDS.2724

10. Glucose-6-Phosphate Isomerase, EC 5.3.1.9
   D-Glucose 6-phosphate <-> D-Fructose 6-phosphate  (cytosol)
   Genes: ERR2221231.contigs.RAST.CDS.1536

11. phosphoglucomutase, EC 5.4.2.2
   beta D-Glucose 1-phosphate <-> beta-D-glucose 6-phosphate  (cytosol)
   Genes: ERR2221231.contigs.RAST.CDS.626

12. Phosphoglucomutase, EC 5.4.2.2, 5.4.2.5, 5.4.2.8
   D-Glucose 1-phosphate <-> D-Glucose 6-phosphate  (cytosol)

13. Salicin 6 phosphate glucohydrolase, EC 3.2.1.86
   H2O + Salicin 6-phosphate -> 2-(Hydroxymethyl)phenol + beta-D-glucose 6-phosphate  (cytosol)
   Genes: ERR2221231.contigs.RAST.CDS.2075 or ERR2221231.contigs.RAST.CDS.2588 or ERR2221231.contigs.RAST.CDS.2537 or ERR2221231.contigs.RAST.CDS.872 or ERR2221231.contigs.RAST.CDS.1235 or ERR2221231.contigs.RAST.CDS.944 or ERR2221231.contigs.RAST.CDS.3426 or ERR2221231.contigs.RAST.CDS.2436 or ERR2221231.contigs.RAST.CDS.1842 or ERR2221231.contigs.RAST.CDS.585 or ERR2221231.contigs.RAST.CDS.1211 or ERR2221231.contigs.RAST.CDS.653 or ERR2221231.contigs.RAST.CDS.1332 or ERR2221231.contigs.RAST.CDS.1169 or ERR2221231.contigs.RAST.CDS.692 or ERR2221231.contigs.RAST.CDS.1655 or ERR2221231.contigs.RAST.CDS.565 or ERR2221231.contigs.RAST.CDS.1523 or ERR2221231.contigs.RAST.CDS.593 or ERR2221231.contigs.RAST.CDS.1199 or ERR2221231.contigs.RAST.CDS.1177 or ERR2221231.contigs.RAST.CDS.2183 or ERR2221231.contigs.RAST.CDS.2611 or ERR2221231.contigs.RAST.CDS.3167 or ERR2221231.contigs.RAST.CDS.2899 or ERR2221231.contigs.RAST.CDS.1180 or ERR2221231.contigs.RAST.CDS.2532 or ERR2221231.contigs.RAST.CDS.228 or ERR2221231.contigs.RAST.CDS.2057 or ERR2221231.contigs.RAST.CDS.2090 or ERR2221231.contigs.RAST.CDS.233 or ERR2221231.contigs.RAST.CDS.1645 or ERR2221231.contigs.RAST.CDS.1535 or ERR2221231.contigs.RAST.CDS.2071 or ERR2221231.contigs.RAST.CDS.3113 or ERR2221231.contigs.RAST.CDS.600 or ERR2221231.contigs.RAST.CDS.3428 or ERR2221231.contigs.RAST.CDS.648 or ERR2221231.contigs.RAST.CDS.552 or ERR2221231.contigs.RAST.CDS.798

14. Arbutin 6-phosphate glucohydrolase, EC 3.2.1.86
   Arbutin 6-phosphate + H2O -> D-Glucose 6-phosphate + Hydroquinone  (cytosol)
   Genes: ERR2221231.contigs.RAST.CDS.872 or ERR2221231.contigs.RAST.CDS.944 or ERR2221231.contigs.RAST.CDS.1235 or ERR2221231.contigs.RAST.CDS.2075 or ERR2221231.contigs.RAST.CDS.2588 or ERR2221231.contigs.RAST.CDS.2537 or ERR2221231.contigs.RAST.CDS.653 or ERR2221231.contigs.RAST.CDS.1211 or ERR2221231.contigs.RAST.CDS.2436 or ERR2221231.contigs.RAST.CDS.3426 or ERR2221231.contigs.RAST.CDS.585 or ERR2221231.contigs.RAST.CDS.1842 or ERR2221231.contigs.RAST.CDS.565 or ERR2221231.contigs.RAST.CDS.1655 or ERR2221231.contigs.RAST.CDS.593 or ERR2221231.contigs.RAST.CDS.1523 or ERR2221231.contigs.RAST.CDS.1332 or ERR2221231.contigs.RAST.CDS.1169 or ERR2221231.contigs.RAST.CDS.692 or ERR2221231.contigs.RAST.CDS.2183 or ERR2221231.contigs.RAST.CDS.1177 or ERR2221231.contigs.RAST.CDS.2611 or ERR2221231.contigs.RAST.CDS.1199 or ERR2221231.contigs.RAST.CDS.2057 or ERR2221231.contigs.RAST.CDS.3167 or ERR2221231.contigs.RAST.CDS.2532 or ERR2221231.contigs.RAST.CDS.228 or ERR2221231.contigs.RAST.CDS.2899 or ERR2221231.contigs.RAST.CDS.1180 or ERR2221231.contigs.RAST.CDS.1645 or ERR2221231.contigs.RAST.CDS.1535 or ERR2221231.contigs.RAST.CDS.233 or ERR2221231.contigs.RAST.CDS.2090 or ERR2221231.contigs.RAST.CDS.3113 or ERR2221231.contigs.RAST.CDS.2071 or ERR2221231.contigs.RAST.CDS.798 or ERR2221231.contigs.RAST.CDS.552 or ERR2221231.contigs.RAST.CDS.648 or ERR2221231.contigs.RAST.CDS.3428 or ERR2221231.contigs.RAST.CDS.600

15. Arbutin 6-phosphate glucohydrolase, EC 3.2.1.86
   Arbutin 6-phosphate + H2O -> beta-D-glucose 6-phosphate + Hydroquinone  (cytosol)
   Genes: ERR2221231.contigs.RAST.CDS.2075 or ERR2221231.contigs.RAST.CDS.2537 or ERR2221231.contigs.RAST.CDS.2588 or ERR2221231.contigs.RAST.CDS.872 or ERR2221231.contigs.RAST.CDS.944 or ERR2221231.contigs.RAST.CDS.1235 or ERR2221231.contigs.RAST.CDS.2436 or ERR2221231.contigs.RAST.CDS.3426 or ERR2221231.contigs.RAST.CDS.1842 or ERR2221231.contigs.RAST.CDS.585 or ERR2221231.contigs.RAST.CDS.653 or ERR2221231.contigs.RAST.CDS.1211 or ERR2221231.contigs.RAST.CDS.1332 or ERR2221231.contigs.RAST.CDS.1169 or ERR2221231.contigs.RAST.CDS.692 or ERR2221231.contigs.RAST.CDS.565 or ERR2221231.contigs.RAST.CDS.1655 or ERR2221231.contigs.RAST.CDS.593 or ERR2221231.contigs.RAST.CDS.1523 or ERR2221231.contigs.RAST.CDS.1199 or ERR2221231.contigs.RAST.CDS.2183 or ERR2221231.contigs.RAST.CDS.1177 or ERR2221231.contigs.RAST.CDS.2611 or ERR2221231.contigs.RAST.CDS.3167 or ERR2221231.contigs.RAST.CDS.228 or ERR2221231.contigs.RAST.CDS.2532 or ERR2221231.contigs.RAST.CDS.2899 or ERR2221231.contigs.RAST.CDS.1180 or ERR2221231.contigs.RAST.CDS.2057 or ERR2221231.contigs.RAST.CDS.2090 or ERR2221231.contigs.RAST.CDS.1645 or ERR2221231.contigs.RAST.CDS.1535 or ERR2221231.contigs.RAST.CDS.233 or ERR2221231.contigs.RAST.CDS.3113 or ERR2221231.contigs.RAST.CDS.2071 or ERR2221231.contigs.RAST.CDS.3428 or ERR2221231.contigs.RAST.CDS.600 or ERR2221231.contigs.RAST.CDS.798 or ERR2221231.contigs.RAST.CDS.552 or ERR2221231.contigs.RAST.CDS.648

16. Acetyl Coenzyme A Synthetase, EC 6.2.1.1
   Acetate + ATP + CoA -> Acetyl-CoA + AMP + Diphosphate  (cytosol)

17. alcohol dehydrogenase (ethanol), EC 1.1.1.1, 1.1.1.71
   Ethanol + NAD+ <-> Acetaldehyde + H+ + NADH  (cytosol)
   Genes: ERR2221231.contigs.RAST.CDS.2680

18. 6-phospho-beta-glucosidase, EC 3.2.1.86
   6-Phospho-beta-D-glucosyl-(1,4)-D-glucose + H2O -> D-Glucose 6-phosphate + D-glucose  (cytosol)
   Genes: ERR2221231.contigs.RAST.CDS.2057 or ERR2221231.contigs.RAST.CDS.3167 or ERR2221231.contigs.RAST.CDS.228 or ERR2221231.contigs.RAST.CDS.2532 or ERR2221231.contigs.RAST.CDS.1180 or ERR2221231.contigs.RAST.CDS.2899 or ERR2221231.contigs.RAST.CDS.1645 or ERR2221231.contigs.RAST.CDS.1535 or ERR2221231.contigs.RAST.CDS.233 or ERR2221231.contigs.RAST.CDS.2090 or ERR2221231.contigs.RAST.CDS.3113 or ERR2221231.contigs.RAST.CDS.2071 or ERR2221231.contigs.RAST.CDS.798 or ERR2221231.contigs.RAST.CDS.552 or ERR2221231.contigs.RAST.CDS.648 or ERR2221231.contigs.RAST.CDS.3428 or ERR2221231.contigs.RAST.CDS.600 or ERR2221231.contigs.RAST.CDS.872 or ERR2221231.contigs.RAST.CDS.1235 or ERR2221231.contigs.RAST.CDS.944 or ERR2221231.contigs.RAST.CDS.2075 or ERR2221231.contigs.RAST.CDS.2537 or ERR2221231.contigs.RAST.CDS.2588 or ERR2221231.contigs.RAST.CDS.653 or ERR2221231.contigs.RAST.CDS.1211 or ERR2221231.contigs.RAST.CDS.2436 or ERR2221231.contigs.RAST.CDS.3426 or ERR2221231.contigs.RAST.CDS.585 or ERR2221231.contigs.RAST.CDS.1842 or ERR2221231.contigs.RAST.CDS.565 or ERR2221231.contigs.RAST.CDS.1655 or ERR2221231.contigs.RAST.CDS.593 or ERR2221231.contigs.RAST.CDS.1523 or ERR2221231.contigs.RAST.CDS.1332 or ERR2221231.contigs.RAST.CDS.692 or ERR2221231.contigs.RAST.CDS.1169 or ERR2221231.contigs.RAST.CDS.2183 or ERR2221231.contigs.RAST.CDS.1177 or ERR2221231.contigs.RAST.CDS.2611 or ERR2221231.contigs.RAST.CDS.1199

19. aldose 1-epimerase (glucose), reversible, EC 5.1.3.3
   beta D-glucose <-> D-glucose  (cytosol)
   Genes: ERR2221231.contigs.RAST.CDS.1374

20. Hexokinase (D-Glucose:ATP), EC 2.7.1.1, 2.7.1.2
   ATP + D-glucose -> ADP + D-Glucose 6-phosphate + H+  (cytosol)
   Genes: ERR2221231.contigs.RAST.CDS.1372 or ERR2221231.contigs.RAST.CDS.1873

21. Enolase, EC 4.2.1.11
   D-Glycerate 2-phosphate <-> H2O + Phosphoenolpyruvate  (cytosol)
   Genes: ERR2221231.contigs.RAST.CDS.1818 or ERR2221231.contigs.RAST.CDS.2189

22. Pyruvate Kinase, EC 2.7.1.40
   ADP + H+ + Phosphoenolpyruvate -> ATP + Pyruvate  (cytosol)
   Genes: ERR2221231.contigs.RAST.CDS.1402 or ERR2221231.contigs.RAST.CDS.1365

23. L-Lactate Dehydrogenase, EC 1.1.1.27
   L-lactate + NAD+ <-> H+ + NADH + Pyruvate  (cytosol)
   Genes: ERR2221231.contigs.RAST.CDS.2873

24. Pyruvate,phosphate dikinase., EC 2.7.9.1
   ATP + phosphate + Pyruvate -> AMP + H+ + Phosphoenolpyruvate + Diphosphate  (cytosol)
   Genes: ERR2221231.contigs.RAST.CDS.1885

25. fructose-1-phosphate kinase, EC 2.7.1.56
   ATP + D-Fructose 1-phosphate -> ADP + D-Fructose 1,6-bisphosphate + H+  (cytosol)
   Genes: unknown gene and (ERR2221231.contigs.RAST.CDS.2721 or ERR2221231.contigs.RAST.CDS.3125)

26. glucose-1-phosphate adenylyltransferase, EC 2.7.7.27
   ATP + D-Glucose 1-phosphate + H+ -> ADP alpha-D-glucoside(2-) + Diphosphate  (cytosol)
   Genes: ERR2221231.contigs.RAST.CDS.2663 and ERR2221231.contigs.RAST.CDS.2662

27. ATPD-glucose 6-phosphotransferase, EC 2.7.1.1
   ATP + beta D-glucose -> ADP + beta-D-glucose 6-phosphate + H+  (cytosol)
   Genes: ERR2221231.contigs.RAST.CDS.1372 or ERR2221231.contigs.RAST.CDS.1873

28. pyruvate dehydrogenase (dihydrolipoamide dehydrogenase), EC 1.8.1.4
   dihydrolipoamide + NAD+ -> H+ + lipoamide + NADH  (cytosol)
   Genes: ERR2221231.contigs.RAST.CDS.2753

29. Phosphofructokinase, EC 2.7.1.11
   ATP + D-Tagatose 6-phosphate -> ADP + H+ + D-Tagatose 1,6-biphosphate  (cytosol)
   Genes: (unknown gene and (ERR2221231.contigs.RAST.CDS.3125 or ERR2221231.contigs.RAST.CDS.2721)) or (ERR2221231.contigs.RAST.CDS.1403 or ERR2221231.contigs.RAST.CDS.799 or ERR2221231.contigs.RAST.CDS.2411 or ERR2221231.contigs.RAST.CDS.1847 or ERR2221231.contigs.RAST.CDS.366 or ERR2221231.contigs.RAST.CDS.1281)

30. Phosphoglycerate Mutase, EC 5.4.2.1, 5.4.2.11, 5.4.2.12
   D-Glycerate 2-phosphate <-> 3-Phospho-D-glycerate  (cytosol)
   Genes: ERR2221231.contigs.RAST.CDS.1350 or ERR2221231.contigs.RAST.CDS.2407